L-rhamnose degradation in Pontivivens marinum

Class: Carbohydrate degradation. Proteins placed by automatic annotation (unreviewed entries).

Sub-pathway: glycerone phosphate from L-rhamnose
Step 1 of 3: L-rhamnose isomerase (EC 5.3.1.14). Genes: rhaA (SAMN06273572_11417, A0A2C9CWL6)
  L-rhamnopyranose = L-rhamnulose [RHEA:23160]
